EMBL GEMs Nocardiopsis salina YIM 90010: Glycine and Serine Metabolism
Organism: Nocardiopsis salina YIM 90010
7 reactions and 12 genes.
The model file names no subsystems; reactions are grouped by the subsystem or pathway that their identifiers have in BiGG, VMH, KEGG or MetaCyc, so a group may be only a fragment of its pathway.

- ATP + (R)-Glycerate → D-Glycerate 2-phosphate + ADP + H+ in the cytosol. Glycerate kinase (EC 2.7.1.31), encoded by WP_017612422.1 or WP_040703494.1.
- 3-Phospho-D-glycerate + NAD+ → 3-Phosphohydroxypyruvate + H+ + NADH in the cytosol. Phosphoglycerate dehydrogenase (EC 1.1.1.95), encoded by WP_017614784.1 or WP_086002957.1.
- 3-Phosphohydroxypyruvate + L-Glutamate → 2-Oxoglutarate + O-Phospho-L-serine in the cytosol. Phosphoserine transaminase (EC 2.6.1.52), encoded by WP_040703186.1.
- H2O + O-Phospho-L-serine → Phosphate + L-Serine in the cytosol. Phosphoserine phosphatase (L-serine) (EC 3.1.3.3), encoded by WP_017613061.1 or WP_026118657.1.
- L-Serine + 5,6,7,8-Tetrahydrofolate ⇌ Glycine + H2O + 5,10-Methylenetetrahydrofolate in the cytosol. Glycine hydroxymethyltransferase, reversible (EC 2.1.2.1), encoded by WP_017615923.1.
- Acetyl-CoA + Glycine ⇌ L-2-Amino-3-oxobutanoate + CoA in the cytosol. Glycine C-acetyltransferase (EC 2.3.1.37), encoded by WP_051051051.1.
- L-Serine → Ammonium + Pyruvate in the cytosol. L-serine deaminase (EC 4.3.1.19), encoded by WP_017613471.1 or WP_017616122.1 or WP_026118743.1.

Genes: WP_017615923.1, WP_051051051.1, WP_017612422.1, WP_040703494.1, WP_017614784.1, WP_086002957.1, WP_040703186.1, WP_017613061.1, WP_026118657.1, WP_017613471.1, WP_017616122.1, WP_026118743.1